# Vesicle trafficking > post-Golgi trafficking > vesicle tethering > RAB-GTPase activities > E-class RAB GTPase

Organism: Zea mays
Source: MapMan bin assignment (PLAZA 5.0)

Genes assigned to this bin (10):
- LOC100192989 (uncharacterized LOC100192989)
- LOC100272423 (ras-related protein ARA-3)
- LOC100273222 (Ras protein ARA-3)
- LOC100273382 (uncharacterized LOC100273382)
- LOC100282517 (uncharacterized LOC100282517)
- LOC100502497 (uncharacterized LOC100502497)
- LOC103632090 (ras-related protein RABE1e-like)
- LOC103635765 (ras-related protein RABE1c)
- LOC103639686 (ras-related protein RABE1c)
- LOC103643924 (ras-related protein RABE1c)

Identifier: 22.3.4.1.5
Parent bin: Vesicle trafficking > post-Golgi trafficking > vesicle tethering > RAB-GTPase activities
